MapMan bin: Protein modification > phosphorylation > protein serine/threonine phosphatase superfamily > PPP Fe-Zn-dependent phosphatase families > PP2A-class  phosphatase complexes
Species: Spirodela polyrhiza
Database: MapMan bin assignment (MapMan store resource 545)
Identifier: 18.4.25.1.2
Parent bin: Protein modification > phosphorylation > protein serine/threonine phosphatase superfamily > PPP Fe-Zn-dependent phosphatase families
Child terms with annotated genes: Protein modification > phosphorylation > protein serine/threonine phosphatase superfamily > PPP Fe-Zn-dependent phosphatase families > PP2A-class  phosphatase complexes > scaffold component A (2); Protein modification > phosphorylation > protein serine/threonine phosphatase superfamily > PPP Fe-Zn-dependent phosphatase families > PP2A-class  phosphatase complexes > regulatory component B (3); Protein modification > phosphorylation > protein serine/threonine phosphatase superfamily > PPP Fe-Zn-dependent phosphatase families > PP2A-class  phosphatase complexes > regulatory component B1 (6); Protein modification > phosphorylation > protein serine/threonine phosphatase superfamily > PPP Fe-Zn-dependent phosphatase families > PP2A-class  phosphatase complexes > regulatory component B2 (2); Protein modification > phosphorylation > protein serine/threonine phosphatase superfamily > PPP Fe-Zn-dependent phosphatase families > PP2A-class  phosphatase complexes > catalytic component C (3)

Protein modification > phosphorylation > protein serine/threonine phosphatase superfamily > PPP Fe-Zn-dependent phosphatase families > PP2A-class  phosphatase complexes > scaffold component A (2):
spipo20g0022000 spipo8g0069000

Protein modification > phosphorylation > protein serine/threonine phosphatase superfamily > PPP Fe-Zn-dependent phosphatase families > PP2A-class  phosphatase complexes > regulatory component B (3):
spipo14g0014300 spipo18g0021700 spipo8g0038400

Protein modification > phosphorylation > protein serine/threonine phosphatase superfamily > PPP Fe-Zn-dependent phosphatase families > PP2A-class  phosphatase complexes > regulatory component B1 (6):
- spipo21g0009100
- spipo7g0066000
- spipo20g0004000
- spipo14g0005300
- spipo3g0088400
- spipo13g0039900

Protein modification > phosphorylation > protein serine/threonine phosphatase superfamily > PPP Fe-Zn-dependent phosphatase families > PP2A-class  phosphatase complexes > regulatory component B2 (2):
- spipo16g0050400
- spipo3g0040200

Protein modification > phosphorylation > protein serine/threonine phosphatase superfamily > PPP Fe-Zn-dependent phosphatase families > PP2A-class  phosphatase complexes > catalytic component C (3):
- spipo24g0017100
- spipo2g0062700
- spipo9g0010500
